One subsystem of EMBL GEMs Streptomyces cinnamoneus ATCC 12686, a genome-scale metabolic model of Streptomyces cinnamoneus ATCC 12686: 3 reactions and 2 genes.
The model file names no subsystems; reactions are grouped by the subsystem or pathway that their identifiers have in BiGG, VMH, KEGG or MetaCyc, so a group may be only a fragment of its pathway.

1. DCTP deaminase, EC 3.5.4.13
   CTP + H+ + H2O -> Ammonium + UTP  (cytosol)
   Genes: dcd [WP_071962992_1]

2. ITP:cytidine 5'-phosphotransferase, EC 2.7.1.48
   Cytidine + ITP -> CMP + H+ + IDP  (cytosol)

3. Thymidylate synthase (FAD dependent), EC 2.1.1.148
   DUMP + H+ + 5,10-Methylenetetrahydrofolate + Nicotinamide adenine dinucleotide phosphate - reduced -> DTMP + Nicotinamide adenine dinucleotide phosphate + 5,6,7,8-Tetrahydrofolate  (cytosol)
   Genes: WP_071962448.1

Genes: dcd, WP_071962448.1

Subsystem: Pyrimidine metabolism